Lipoprotein biosynthesis (N-acyl transfer) in Pedobacter xixiisoli

Class: Protein modification. Proteins placed by automatic annotation (unreviewed entries).

Member: apolipoprotein N-acyltransferase (EC 2.3.1.269). Genes: lnt (SAMN06297358_4132, A0A286AES6)
  N-terminal S-1,2-diacyl-sn-glyceryl-L-cysteinyl-[lipoprotein] + a glycerophospholipid = N-acyl-S-1,2-diacyl-sn-glyceryl-L-cysteinyl-[lipoprotein] + a 2-acyl-sn-glycero-3-phospholipid + H(+) [RHEA:48228]
